Folate Metabolism in Halomonas halodenitrificans DSM 735
Subsystem of EMBL GEMs Halomonas halodenitrificans DSM 735, a genome-scale metabolic model of Halomonas halodenitrificans DSM 735. It holds 12 reactions and 13 genes.
The model file names no subsystems; reactions are grouped by the subsystem or pathway that their identifiers have in BiGG, VMH, KEGG or MetaCyc, so a group may be only a fragment of its pathway.

- Glycolaldehyde + H2O + NAD+ → Glycolate + 2 H+ + NADH in the cytosol. Glycolaldehyde dehydrogenase (EC 1.2.1.21), encoded by WP_027960461.1 or WP_051530214.1.
- ATP + 2 Amino 4 hydroxy 6 hydroxymethyl 7 8 dihydropteridine → AMP + H+ + 2 Amino 4 hydroxy 6 hydroxymethyl 7 8 dihydropteridine diphosphate in the cytosol. 2-amino-4-hydroxy-6-hydroxymethyldihydropteridine diphosphokinase, encoded by WP_043488509.1.
- 4-Aminobenzoate + 2 Amino 4 hydroxy 6 hydroxymethyl 7 8 dihydropteridine diphosphate → Dihydropteroate + Diphosphate in the cytosol. Dihydropteroate synthase (EC 2.5.1.15), encoded by WP_027962558.1.
- 5,10-Methylenetetrahydrofolate + NADP+ ⇌ 5,10-Methenyltetrahydrofolate + NADPH in the cytosol. Methylenetetrahydrofolate dehydrogenase (NADP) (EC 1.5.1.5), encoded by WP_027962889.1.
- H2O + 5,10-Methenyltetrahydrofolate ⇌ 10-Formyltetrahydrofolate + H+ in the cytosol. Methenyltetrahydrofolate cyclohydrolase (EC 3.5.4.9), encoded by WP_027962889.1 or WP_051530161.1.
- 10-Formyltetrahydrofolate + H2O → Formate + H+ + 5,6,7,8-Tetrahydrofolate in the cytosol. Formyltetrahydrofolate deformylase (EC 3.5.1.10), encoded by WP_027960690.1 or WP_027961940.1.
- ATP + Formate + 5,6,7,8-Tetrahydrofolate → 10-Formyltetrahydrofolate + ADP + Phosphate in the cytosol. Formate-tetrahydrofolate ligase (EC 6.3.4.3), encoded by WP_051530161.1.
- H2O + 5,10-Methenyltetrahydrofolate → 5-Formyltetrahydrofolate + H+ in the cytosol. Tetrahydrofolate aminomethyltransferase (EC 2.1.2.10), encoded by WP_027962256.1.
- 5-Formyltetrahydrofolate + H+ → H2O + 5,10-Methenyltetrahydrofolate in the cytosol. Aminomethyltransferase (EC 2.1.2.10), encoded by WP_027960535.1.
- 2 H+ + 5,10-Methylenetetrahydrofolate + NADPH → 5-Methyltetrahydrofolate + NADP+ in the cytosol. 5 10 methylenetetrahydrofolatereductase  NADPH (EC 1.5.1.20), encoded by WP_027960782.1 or WP_027961562.1.
- 7,8-Dihydrofolate + NADP+ ⇌ NADPH + Folate in the cytosol. Dihydrofolate reductase, no gene assigned.
- NADPH + Folate → 7,8-Dihydrofolate + NADP+ in the cytosol. Folate reductase (EC 1.5.1.3), encoded by WP_027961256.1.

Genes: WP_027962558.1, WP_027961256.1, WP_027960535.1, WP_027960690.1, WP_027961940.1, WP_051530161.1, WP_027960461.1, WP_051530214.1, WP_043488509.1, WP_027962889.1, WP_027960782.1, WP_027961562.1, WP_027962256.1